Amino acid metabolism > biosynthesis > glutamate family > glutamate-derived amino acids > ornithine > N-acetylglutamate synthase
Lotus japonicus, MapMan bin assignment (PLAZA 5.0)

Identifier: 4.1.1.1.1.1
Parent bin: Amino acid metabolism > biosynthesis > glutamate family > glutamate-derived amino acids > ornithine

Genes assigned to this bin (2):
- Lj2g0010709
- Lj4g0008440
